# Ribosome - Fimbriimonas ginsengisoli
KEGG pathway fgi03010
Organism: Fimbriimonas ginsengisoli (Prokaryotes > Bacteria > Armatimonadota > Fimbriimonas)
Projected from a reference pathway through KEGG orthologs, so not all of it need apply to this organism.
Class: Genetic Information Processing > Translation

[Genes]
* OP10G_4612: 30S ribosomal protein S2 [K02967]
* OP10G_3787: 30S ribosomal protein S3 [K02982]
* OP10G_4143: SSU ribosomal protein S4P [K02986]
* OP10G_0597: 30S ribosomal protein S5 [K02988]
* OP10G_2170: ribosomal protein S6 [K02990]
* OP10G_4405: ribosomal protein S7 [K02992]
* OP10G_0594: ribosomal protein S8 [K02994]
* OP10G_0612: 30S ribosomal protein S9 [K02996]
* OP10G_4002: ribosomal protein S10 [K02946]
* OP10G_0607: 30S ribosomal protein S11 [K02948]
* OP10G_4406: 30S ribosomal protein S12 [K02950]
* OP10G_0606: 30S ribosomal protein S13 [K02952]
* OP10G_0593: SSU ribosomal protein s14p [K02954]
* OP10G_0736: 30S ribosomal protein S15 [K02956]
* OP10G_4030: SSU ribosomal protein S16p [K02959]
* OP10G_3784: 30S ribosomal protein S17 [K02961]
* OP10G_2437: SSU ribosomal protein S18p [K02963]
* OP10G_3789: 30S ribosomal protein s19 [K02965]
* OP10G_4800: ribosomal protein S20 [K02968]
* OP10G_0194: ribosomal protein S21 [K02970]
* OP10G_2505: 50S ribosomal protein L1 [K02863]
* OP10G_3772: ribosomal protein L2 [K02886]
* OP10G_3769: 50S ribosomal protein l3 [K02906]
* OP10G_3770: LSU ribosomal protein L4p (L1e) [K02926]
* OP10G_3781: ribosomal protein L5 [K02931]
* OP10G_0595: LSU ribosomal protein L6p (L9e) [K02933]
* OP10G_4055: ribosomal protein L7/L12 [K02935]
* OP10G_0538: ribosomal protein L9 [K02939]
* OP10G_4054: 50S ribosomal protein L10 [K02864]
* OP10G_2843: 50S ribosomal protein L11 [K02867]
* OP10G_0611: 50S ribosomal protein L13 [K02871]
* OP10G_3783: 50S ribosomal protein L14 [K02874]
* OP10G_0599: 50S ribosomal protein L15 [K02876]
* OP10G_3786: LSU ribosomal protein L16P [K02878]
* OP10G_0609: LSU ribosomal protein L17p [K02879]
* OP10G_0596: ribosomal protein L18 [K02881]
* OP10G_3522: LSU ribosomal protein L19p [K02884]
* OP10G_4256: LSU ribosomal protein L20p [K02887]
* OP10G_4593: ribosomal protein L21 [K02888]
* OP10G_3788: 50S ribosomal protein L22 [K02890]
* OP10G_3771: LSU ribosomal protein L23P [K02892]
* OP10G_3782: ribosomal protein L24 [K02895]
* OP10G_1931: ribosomal 5S rRNA E-loop binding protein Ctc/L25/TL5 [K02897]
* OP10G_4592: 50S ribosomal protein L27 [K02899]
* OP10G_3785: 50S ribosomal protein L29 [K02904]
* OP10G_0598: 50S ribosomal protein L30 [K02907]
* OP10G_3873: ribosomal protein L31 [K02909]
* OP10G_2758: hypothetical protein [K02911]
* OP10G_2757: 50S ribosomal protein L33 [K02913]
* OP10G_2771: LSU ribosomal protein L34p [K02914]
* OP10G_0605: hypothetical protein [K02919]
